Cysteine and methionine metabolism - Mannheimia granulomatis
KEGG pathway mgra00270
Organism: Mannheimia granulomatis (Prokaryotes > Bacteria > other Gammaproteobacteria > Mannheimia)
The steps and any description are KEGG's general ones. This genome's genes are matched to them by orthology.
Class: Metabolism > Amino acid metabolism

Cysteine and methionine are sulfur-containing amino acids. Cysteine is synthesized from serine through different pathways in different organism groups. In bacteria and plants, cysteine is converted from serine (via acetylserine) by transfer of hydrogen sulfide. In animals, methionine-derived homocysteine is used as sulfur source and its condensation product with serine (cystathionine) is converted to cysteine. Cysteine is metabolized to pyruvate in multiple routes. Methionine is an essential amino acid, which animals cannot synthesize. In bacteria and plants, methionine is synthesized from aspartate. S-Adenosylmethionine (SAM), synthesized from methionine and ATP, is a methyl group donor in many important transfer reactions including DNA methylation for regulation of gene expression. SAM may also be used to regenerate methionine in the methionine salvage pathway.

Methionine biosynthesis, aspartate => homoserine => methionine (module M00017, complete in this genome)
1. L-Aspartate => 4-Phospho-L-aspartate. ATP + L-Aspartate <=> ADP + 4-Phospho-L-aspartate (R00480, EC 2.7.2.4). Catalysed by aspartate kinase: A4G16_04725; bifunctional aspartokinase / homoserine dehydrogenase 1: A4G16_01355.
2. 4-Phospho-L-aspartate => L-Aspartate 4-semialdehyde. L-Aspartate 4-semialdehyde + Orthophosphate + NADP+ <=> 4-Phospho-L-aspartate + NADPH + H+ (R02291, EC 1.2.1.11). Catalysed by aspartate-semialdehyde dehydrogenase: A4G16_06350.
3. L-Aspartate 4-semialdehyde <=> L-Homoserine. L-Homoserine + NAD+ <=> L-Aspartate 4-semialdehyde + NADH + H+ (R01773, EC 1.1.1.3). Catalysed by bifunctional aspartokinase / homoserine dehydrogenase 1: A4G16_01355. Alternatively: L-Homoserine + NADP+ <=> L-Aspartate 4-semialdehyde + NADPH + H+ (R01775, EC 1.1.1.3). Catalysed by bifunctional aspartokinase / homoserine dehydrogenase 1: A4G16_01355.
4. L-Homoserine <=> O-Succinyl-L-homoserine. Succinyl-CoA + L-Homoserine <=> CoA + O-Succinyl-L-homoserine (R01777, EC 2.3.1.46). Catalysed by homoserine O-acetyltransferase/O-succinyltransferase: A4G16_03760.
5. O-Succinyl-L-homoserine => L-Cystathionine. O-Succinyl-L-homoserine + L-Cysteine <=> L-Cystathionine + Succinate (R03260, EC 2.5.1.48). Catalysed by cystathionine gamma-synthase: A4G16_04375.
6. From the product of step 3: L-Homoserine => O-Phospho-L-homoserine. ATP + L-Homoserine <=> ADP + O-Phospho-L-homoserine (R01771, EC 2.7.1.39). Catalysed by homoserine kinase: A4G16_01350.
7. O-Phospho-L-homoserine => L-Cystathionine. Reaction R13363. No gene is listed for this step.
8. L-Cystathionine => L-Homocysteine. L-Cystathionine + H2O <=> L-Homocysteine + Ammonia + Pyruvate (R01286, EC 4.4.1.13). Catalysed by cysteine-S-conjugate beta-lyase: A4G16_05685.
9. L-Homocysteine => L-Methionine. 5-Methyltetrahydrofolate + L-Homocysteine <=> Tetrahydrofolate + L-Methionine (R00946, EC 2.1.1.13). Catalysed by 5-methyltetrahydrofolate--homocysteine methyltransferase: A4G16_06640. Alternatively: 5-Methyltetrahydropteroyltri-L-glutamate + L-Homocysteine <=> Tetrahydropteroyltri-L-glutamate + L-Methionine (R04405, EC 2.1.1.14). Catalysed by 5-methyltetrahydropteroyltriglutamate--homocysteine methyltransferase: A4G16_04935.

Cysteine biosynthesis, serine => cysteine (module M00021, complete in this genome)
1. L-Serine <=> O-Acetyl-L-serine. L-Serine + Acetyl-CoA <=> O-Acetyl-L-serine + CoA (R00586, EC 2.3.1.30). Catalysed by serine O-acetyltransferase: A4G16_07465.
2. O-Acetyl-L-serine + Hydrogen sulfide => L-Cysteine. O-Acetyl-L-serine + Hydrogen sulfide <=> L-Cysteine + Acetate (R00897, EC 2.5.1.47). Catalysed by cysteine synthase: A4G16_01345.

Cysteine biosynthesis, methionine => cysteine (module M00609, partly present)
1. L-Methionine => S-Adenosyl-L-methionine. Orthophosphate + Diphosphate + S-Adenosyl-L-methionine <=> ATP + L-Methionine + H2O (R00177, EC 2.5.1.6). Catalysed by S-adenosylmethionine synthetase: A4G16_01830.
2. S-Adenosyl-L-methionine => S-Adenosyl-L-homocysteine. Reaction R10404. No gene is listed for this step.
3. S-Adenosyl-L-homocysteine => S-Ribosyl-L-homocysteine. S-Adenosyl-L-homocysteine + H2O <=> S-Ribosyl-L-homocysteine + Adenine (R00194, EC 3.2.2.9). Catalysed by adenosylhomocysteine nucleosidase: A4G16_10035.
4. S-Ribosyl-L-homocysteine => L-Homocysteine. S-Ribosyl-L-homocysteine <=> (S)-4,5-Dihydroxypentane-2,3-dione + L-Homocysteine (R01291, EC 4.4.1.21). Catalysed by S-ribosylhomocysteine lyase: A4G16_06785.
5. L-Homocysteine => L-Cystathionine. Reaction R10305. No gene is listed for this step.
6. L-Cystathionine <=> L-Cysteine. Reaction R01001. No gene is listed for this step.

Further reactions
5'-Methylthioadenosine => 5-Methylthio-D-ribose. 5'-Methylthioadenosine + H2O <=> Adenine + 5-Methylthio-D-ribose (R01401, EC 3.2.2.9). Catalysed by adenosylhomocysteine nucleosidase: A4G16_10035.
5'-Methylthioadenosine => S-Methyl-5-thio-D-ribose 1-phosphate. 5'-Methylthioadenosine + Orthophosphate <=> Adenine + S-Methyl-5-thio-D-ribose 1-phosphate (R01402, EC 2.4.2.28). Catalysed by purine-nucleoside/S-methyl-5'-thioadenosine phosphorylase / adenosine deaminase: A4G16_04605.
L-Homoserine => O-Acetyl-L-homoserine. Acetyl-CoA + L-Homoserine <=> CoA + O-Acetyl-L-homoserine (R01776, EC 2.3.1.31). Catalysed by homoserine O-acetyltransferase/O-succinyltransferase: A4G16_03760.
O-Acetyl-L-homoserine => L-Homocysteine. O-Acetyl-L-homoserine + Thiosulfate + Thioredoxin + H+ <=> L-Homocysteine + Sulfite + Thioredoxin disulfide + Acetate (R02026). Catalysed by cystathionine gamma-synthase: A4G16_04375.
O-Acetyl-L-homoserine => L-Cystathionine. O-Acetyl-L-homoserine + L-Cysteine <=> L-Cystathionine + Acetate (R03217, EC 2.5.1.48). Catalysed by cystathionine gamma-synthase: A4G16_04375.
O-Succinyl-L-homoserine => 2-Oxobutanoate. O-Succinyl-L-homoserine + H2O <=> 2-Oxobutanoate + Succinate + Ammonia (R00999, EC 2.5.1.48). Catalysed by cystathionine gamma-synthase: A4G16_04375.
2-Oxobutanoate <=> (S)-2-Aminobutanoate. (S)-2-Aminobutanoate + 2-Oxoglutarate <=> 2-Oxobutanoate + L-Glutamate (R10991, EC 2.6.1.42). Catalysed by branched-chain amino acid aminotransferase: A4G16_01130.
(S)-2-Aminobutanoate => gamma-L-Glutamyl-L-2-aminobutyrate. ATP + L-Glutamate + (S)-2-Aminobutanoate <=> ADP + Orthophosphate + gamma-L-Glutamyl-L-2-aminobutyrate (R10993, EC 6.3.2.2). Catalysed by glutamate---cysteine ligase: A4G16_07540.
O-Succinyl-L-homoserine => L-Homocysteine. O-Succinyl-L-homoserine + Hydrogen sulfide <=> L-Homocysteine + Succinate (R01288, EC 2.5.1.48). Catalysed by cystathionine gamma-synthase: A4G16_04375.
L-Cysteine <=> Pyruvate. L-Cysteine + H2O <=> Hydrogen sulfide + Pyruvate + Ammonia (R00782, EC 4.4.1.13). Catalysed by cysteine-S-conjugate beta-lyase: A4G16_05685.
3-Sulfino-L-alanine => 3-Sulfinylpyruvate. 3-Sulfino-L-alanine + 2-Oxoglutarate <=> 3-Sulfinylpyruvate + L-Glutamate (R02619, EC 2.6.1.1). Catalysed by aspartate aminotransferase: A4G16_04470.
L-Cysteine <=> Mercaptopyruvate. L-Cysteine + 2-Oxoglutarate <=> Mercaptopyruvate + Glutamate (R00896, EC 2.6.1.1). Catalysed by aspartate aminotransferase: A4G16_04470.
L-Cysteate <=> 3-Sulfopyruvate. L-Cysteate + 2-Oxoglutarate <=> 3-Sulfopyruvate + L-Glutamate (R02433, EC 2.6.1.1). Catalysed by aspartate aminotransferase: A4G16_04470.
L-Cystine => Thiocysteine. L-Cystine + H2O <=> Pyruvate + Ammonia + Thiocysteine (R02408, EC 4.4.1.13). Catalysed by cysteine-S-conjugate beta-lyase: A4G16_05685.
L-Serine => Dehydroalanine. L-Serine <=> Dehydroalanine + H2O (R00590, EC 4.3.1.17). Catalysed by L-serine dehydratase: A4G16_01070.
O-Phospho-L-serine <=> 3-Phosphonooxypyruvate. O-Phospho-L-serine + 2-Oxoglutarate <=> 3-Phosphonooxypyruvate + L-Glutamate (R04173, EC 2.6.1.52). Catalysed by phosphoserine aminotransferase: A4G16_03915.
3-Phosphonooxypyruvate <=> 3-Phospho-D-glycerate. 3-Phospho-D-glycerate + NAD+ <=> 3-Phosphonooxypyruvate + NADH + H+ (R01513, EC 1.1.1.95). Catalysed by D-3-phosphoglycerate dehydrogenase / 2-oxoglutarate reductase: A4G16_01595.
O-Phospho-L-serine => L-Cysteine. O-Phospho-L-serine + Hydrogen sulfide <=> L-Cysteine + Orthophosphate (R07274, EC 2.5.1.47). Catalysed by cysteine synthase: A4G16_01345.
(2R)-3-Sulfolactate <=> 3-Sulfopyruvate. (2R)-3-Sulfolactate + NAD+ <=> 3-Sulfopyruvate + NADH + H+ (R07136, EC 1.1.1.37). Catalysed by malate dehydrogenase: A4G16_06705.

Compounds on the reference map, across all species
S-Adenosyl-L-methionine; S-Adenosyl-L-homocysteine; Pyruvate; L-Alanine; L-Aspartate; Glutathione; Sulfate; L-Serine; L-Methionine; Sulfite; L-Cysteine; 2-Oxobutanoate; L-Homocysteine; 5'-Methylthioadenosine; 3-Phospho-D-glycerate; L-Homoserine; Hydrogen sulfide; Methanethiol; L-Aspartate 4-semialdehyde; L-Cystine; L-Cysteate; 3-Sulfino-L-alanine; D-Cysteine; Mercaptopyruvate; O-Acetyl-L-serine; O-Phospho-L-serine; O-Acetyl-L-homoserine; O-Phospho-L-homoserine; O-Succinyl-L-homoserine; S-Adenosylmethioninamine; 4-Methylthio-2-oxobutanoic acid; 1-Aminocyclopropane-1-carboxylate; L-Homocystine; Thiocysteine; Dehydroalanine; L-Cystathionine; (S)-2-Aminobutanoate; L-Methionine S-oxide; 4-Phospho-L-aspartate; 5-Methylthio-D-ribose; N-Formylmethionine; 3-Phosphonooxypyruvate; S-Inosyl-L-homocysteine; S-Ribosyl-L-homocysteine; S-Methyl-5-thio-D-ribose 1-phosphate; S-Methyl-5-thio-D-ribulose 1-phosphate; Nicotianamine; Aminoacyl-L-methionine; S-Glutathionyl-L-cysteine; 3-Sulfinylpyruvate; 3-Sulfopyruvate; 3-Mercaptolactate; S-Sulfo-L-cysteine; Ethylene; 3-(Methylthio)propanoate; Sulfur dioxide; 1-Deoxy-D-xylulose 5-phosphate; HSO3-; (S)-3-Sulfolactate; (2R)-3-Sulfolactate; 1,2-Dihydroxy-5-(methylthio)pent-1-en-3-one; 2,3-Diketo-5-methylthiopentyl-1-phosphate; 2-Hydroxy-3-keto-5-methylthiopentenyl-1-phosphate; N-Acyl-L-homoserine lactone; 5'-S-Methyl-5'-thioinosine; gamma-L-Glutamyl-L-2-aminobutyrate; Ophthalmate; S-Methyl-1-thio-D-xylulose 5-phosphate

Modules complete in this genome
Cysteine biosynthesis, serine => cysteine (M00021)
Methionine biosynthesis, aspartate => homoserine => methionine (M00017)

Related pathways
Glycolysis / Gluconeogenesis; Alanine, aspartate and glutamate metabolism; Glycine, serine and threonine metabolism; Valine, leucine and isoleucine biosynthesis; Taurine and hypotaurine metabolism; Glutathione metabolism; Pyruvate metabolism; Propanoate metabolism; Pantothenate and CoA biosynthesis; Terpenoid backbone biosynthesis; Sulfur metabolism
